A KEGG organism pathway
Organism: Cavia porcellus (domestic guinea pig) (Eukaryotes > Animals > Mammals > Rodents)
Genes are placed on KEGG's reference pathway by orthology. The organism may not use every step.

[Reaction sequence 1]
1) Propanoyl-CoA => (S)-Methylmalonyl-CoA. ATP + Propanoyl-CoA + HCO3- <=> ADP + Orthophosphate + (S)-Methylmalonyl-CoA (R01859, EC 6.4.1.3). Catalysed by propionyl-CoA carboxylase alpha subunit: Pcca (100722933); propionyl-CoA carboxylase beta subunit: Pccb (100729570).
2) (S)-Methylmalonyl-CoA <=> (R)-Methylmalonyl-CoA. (R)-Methylmalonyl-CoA <=> (S)-Methylmalonyl-CoA (R02765, EC 5.1.99.1). Catalysed by methylmalonyl-CoA/ethylmalonyl-CoA epimerase: Mcee (100715623).
3) (R)-Methylmalonyl-CoA <=> Succinyl-CoA (R00833, EC 5.4.99.2). Catalysed by methylmalonyl-CoA mutase: Mmut (100728163).

[Reaction sequence 2 (genes listed for only part of it)]
1) L-Leucine <=> 4-Methyl-2-oxopentanoate. L-Leucine + 2-Oxoglutarate <=> 4-Methyl-2-oxopentanoate + L-Glutamate (R01090, EC 2.6.1.42). Catalysed by branched-chain amino acid aminotransferase: Bcat1 (100722166), Bcat2 (100728115).
2) 4-Methyl-2-oxopentanoate + Enzyme N6-(lipoyl)lysine => [Dihydrolipoyllysine-residue (2-methylpropanoyl)transferase] S-(3-methylbutanoyl)dihydrolipoyllysine. 4-Methyl-2-oxopentanoate + Thiamin diphosphate <=> 3-Methyl-1-hydroxybutyl-ThPP + CO2 (R07601, EC 1.2.4.4). Catalysed by 2-oxoisovalerate dehydrogenase E1 component subunit alpha: Bckdha (100715185); 2-oxoisovalerate dehydrogenase E1 component subunit beta: Bckdhb (100731951). Then: 3-Methyl-1-hydroxybutyl-ThPP + Enzyme N6-(lipoyl)lysine <=> [Dihydrolipoyllysine-residue (2-methylpropanoyl)transferase] S-(3-methylbutanoyl)dihydrolipoyllysine + Thiamin diphosphate (R07602, EC 1.2.4.4). Catalysed by 2-oxoisovalerate dehydrogenase E1 component subunit alpha: Bckdha; 2-oxoisovalerate dehydrogenase E1 component subunit beta: Bckdhb.
3) [Dihydrolipoyllysine-residue (2-methylpropanoyl)transferase] S-(3-methylbutanoyl)dihydrolipoyllysine => 3-Methylbutanoyl-CoA + Enzyme N6-(dihydrolipoyl)lysine. 3-Methylbutanoyl-CoA + Enzyme N6-(dihydrolipoyl)lysine <=> CoA + [Dihydrolipoyllysine-residue (2-methylpropanoyl)transferase] S-(3-methylbutanoyl)dihydrolipoyllysine (R04097, EC 2.3.1.168). Catalysed by 2-oxoisovalerate dehydrogenase E2 component (dihydrolipoyl transacylase): Dbt (100731247).
4) Enzyme N6-(dihydrolipoyl)lysine => Enzyme N6-(lipoyl)lysine. Enzyme N6-(dihydrolipoyl)lysine + NAD+ <=> Enzyme N6-(lipoyl)lysine + NADH + H+ (R07618, EC 1.8.1.4). Catalysed by dihydrolipoyl dehydrogenase: Dld (100721798).
5) From the product of step 3: 3-Methylbutanoyl-CoA => 3-Methylcrotonyl-CoA. 3-Methylbutanoyl-CoA + FAD <=> 3-Methylcrotonyl-CoA + FADH2 (R04095, EC 1.3.8.4, 1.3.8.7). Catalysed by acyl-CoA dehydrogenase: Acadm (100715842); isovaleryl-CoA dehydrogenase: Ivd (100714971).
6) 3-Methylcrotonyl-CoA => 3-Methylglutaconyl-CoA. ATP + 3-Methylcrotonyl-CoA + HCO3- <=> ADP + Orthophosphate + 3-Methylglutaconyl-CoA (R04138, EC 6.4.1.4). Catalysed by 3-methylcrotonyl-CoA carboxylase alpha subunit: Mccc1 (100717591); 3-methylcrotonyl-CoA carboxylase beta subunit: Mccc2 (100712874).
7) 3-Methylglutaconyl-CoA <=> (S)-3-Hydroxy-3-methylglutaryl-CoA. Reaction R02085. No gene is listed for this step.
8) (S)-3-Hydroxy-3-methylglutaryl-CoA => Acetoacetate. (S)-3-Hydroxy-3-methylglutaryl-CoA <=> Acetyl-CoA + Acetoacetate (R01360, EC 4.1.3.4). Catalysed by hydroxymethylglutaryl-CoA lyase: Hmgcl (100713291), Hmgcll1 (100732790).

[Further reactions]
3-Methyl-2-oxobutanoic acid + Thiamin diphosphate => 2-Methyl-1-hydroxypropyl-ThPP. 3-Methyl-2-oxobutanoic acid + Thiamin diphosphate <=> 2-Methyl-1-hydroxypropyl-ThPP + CO2 (R07599, EC 1.2.4.4). Catalysed by 2-oxoisovalerate dehydrogenase E1 component subunit alpha: Bckdha; 2-oxoisovalerate dehydrogenase E1 component subunit beta: Bckdhb.
2-Methyl-1-hydroxypropyl-ThPP + Enzyme N6-(lipoyl)lysine <=> [Dihydrolipoyllysine-residue (2-methylpropanoyl)transferase] S-(2-methylpropanoyl)dihydrolipoyllysine + Thiamin diphosphate (R07600, EC 1.2.4.4). Catalysed by 2-oxoisovalerate dehydrogenase E1 component subunit alpha: Bckdha; 2-oxoisovalerate dehydrogenase E1 component subunit beta: Bckdhb.
(S)-3-Methyl-2-oxopentanoic acid + Thiamin diphosphate => 2-Methyl-1-hydroxybutyl-ThPP. (S)-3-Methyl-2-oxopentanoic acid + Thiamin diphosphate <=> 2-Methyl-1-hydroxybutyl-ThPP + CO2 (R07603, EC 1.2.4.4). Catalysed by 2-oxoisovalerate dehydrogenase E1 component subunit alpha: Bckdha; 2-oxoisovalerate dehydrogenase E1 component subunit beta: Bckdhb.
Enzyme N6-(lipoyl)lysine + 2-Methyl-1-hydroxybutyl-ThPP => [Dihydrolipoyllysine-residue (2-methylpropanoyl)transferase] S-(2-methylbutanoyl)dihydrolipoyllysine + Thiamin diphosphate. 2-Methyl-1-hydroxybutyl-ThPP + Enzyme N6-(lipoyl)lysine <=> [Dihydrolipoyllysine-residue (2-methylpropanoyl)transferase] S-(2-methylbutanoyl)dihydrolipoyllysine + Thiamin diphosphate (R07604, EC 1.2.4.4). Catalysed by 2-oxoisovalerate dehydrogenase E1 component subunit alpha: Bckdha; 2-oxoisovalerate dehydrogenase E1 component subunit beta: Bckdhb.
[Dihydrolipoyllysine-residue (2-methylpropanoyl)transferase] S-(2-methylbutanoyl)dihydrolipoyllysine => (S)-2-Methylbutanoyl-CoA + Enzyme N6-(dihydrolipoyl)lysine. (S)-2-Methylbutanoyl-CoA + Enzyme N6-(dihydrolipoyl)lysine <=> CoA + [Dihydrolipoyllysine-residue (2-methylpropanoyl)transferase] S-(2-methylbutanoyl)dihydrolipoyllysine (R03174, EC 2.3.1.168). Catalysed by 2-oxoisovalerate dehydrogenase E2 component (dihydrolipoyl transacylase): Dbt.
(S)-2-Methylbutanoyl-CoA => 2-Methylbut-2-enoyl-CoA. (S)-2-Methylbutanoyl-CoA + Acceptor <=> 2-Methylbut-2-enoyl-CoA + Reduced acceptor (R03172, EC 1.3.8.1, 1.3.8.5, 1.3.8.7). Catalysed by butyryl-CoA dehydrogenase: Acads (100733918); acyl-CoA dehydrogenase: Acadm; short-chain 2-methylacyl-CoA dehydrogenase: Acadsb (100714817).
2-Methylbut-2-enoyl-CoA => (2S,3S)-3-Hydroxy-2-methylbutanoyl-CoA. (2S,3S)-3-Hydroxy-2-methylbutanoyl-CoA <=> 2-Methylbut-2-enoyl-CoA + H2O (R04204, EC 4.2.1.17). Catalysed by enoyl-CoA hydratase: Echs1 (100728489); enoyl-CoA hydratase / 3-hydroxyacyl-CoA dehydrogenase / 3,2-trans-enoyl-CoA isomerase: 100135519, 100732696; enoyl-CoA hydratase / long-chain 3-hydroxyacyl-CoA dehydrogenase: Hadha (100723555).
(2S,3S)-3-Hydroxy-2-methylbutanoyl-CoA <=> 2-Methylacetoacetyl-CoA. (2S,3S)-3-Hydroxy-2-methylbutanoyl-CoA + NAD+ <=> 2-Methylacetoacetyl-CoA + NADH + H+ (R04203, EC 1.1.1.178, 1.1.1.35). Catalysed by 3-hydroxyacyl-CoA dehydrogenase: Hadh (100715786); enoyl-CoA hydratase / 3-hydroxyacyl-CoA dehydrogenase / 3,2-trans-enoyl-CoA isomerase: 100135519, 100732696; 3-hydroxyacyl-CoA dehydrogenase / 3-hydroxy-2-methylbutyryl-CoA dehydrogenase: Hsd17b10 (100718814).
2-Methylacetoacetyl-CoA => Propanoyl-CoA + Acetyl-CoA. Propanoyl-CoA + Acetyl-CoA <=> CoA + 2-Methylacetoacetyl-CoA (R00927, EC 2.3.1.16). Catalysed by acetyl-CoA acyltransferase 2: Acaa2 (100715434); acetyl-CoA acyltransferase: Hadhb (100725220); acetyl-CoA acyltransferase 1: Acaa1 (100722514).
Acetyl-CoA <=> Acetoacetyl-CoA. 2 Acetyl-CoA <=> CoA + Acetoacetyl-CoA (R00238, EC 2.3.1.16, 2.3.1.9). Catalysed by acetyl-CoA C-acetyltransferase: Acat2 (100714379), Acat1 (100717423); acetyl-CoA acyltransferase 2: Acaa2; acetyl-CoA acyltransferase: Hadhb; acetyl-CoA acyltransferase 1: Acaa1.
Acetyl-CoA + Acetoacetyl-CoA => (S)-3-Hydroxy-3-methylglutaryl-CoA. (S)-3-Hydroxy-3-methylglutaryl-CoA + CoA <=> Acetyl-CoA + H2O + Acetoacetyl-CoA (R01978, EC 2.3.3.10). Catalysed by hydroxymethylglutaryl-CoA synthase: Hmgcs2 (100727078), Hmgcs1 (100731467).
[Dihydrolipoyllysine-residue (2-methylpropanoyl)transferase] S-(2-methylpropanoyl)dihydrolipoyllysine => 2-Methylpropanoyl-CoA + Enzyme N6-(dihydrolipoyl)lysine. 2-Methylpropanoyl-CoA + Enzyme N6-(dihydrolipoyl)lysine <=> CoA + [Dihydrolipoyllysine-residue (2-methylpropanoyl)transferase] S-(2-methylpropanoyl)dihydrolipoyllysine (R02662, EC 2.3.1.168). Catalysed by 2-oxoisovalerate dehydrogenase E2 component (dihydrolipoyl transacylase): Dbt.
2-Methylpropanoyl-CoA => 2-Methylprop-2-enoyl-CoA. 2-Methylpropanoyl-CoA + Acceptor <=> 2-Methylprop-2-enoyl-CoA + Reduced acceptor (R02661, EC 1.3.8.1, 1.3.8.5, 1.3.8.7, 1.3.99.-). Catalysed by butyryl-CoA dehydrogenase: Acads; acyl-CoA dehydrogenase: Acadm; short-chain 2-methylacyl-CoA dehydrogenase: Acadsb; isobutyryl-CoA dehydrogenase: Acad8 (100734642).
2-Methylprop-2-enoyl-CoA => (S)-3-Hydroxyisobutyryl-CoA. 2-Methylprop-2-enoyl-CoA + H2O <=> (S)-3-Hydroxyisobutyryl-CoA (R04224, EC 4.2.1.17). Catalysed by enoyl-CoA hydratase: Echs1; enoyl-CoA hydratase / 3-hydroxyacyl-CoA dehydrogenase / 3,2-trans-enoyl-CoA isomerase: 100135519, 100732696; enoyl-CoA hydratase / long-chain 3-hydroxyacyl-CoA dehydrogenase: Hadha.
(S)-3-Hydroxyisobutyryl-CoA => (S)-3-Hydroxyisobutyrate. (S)-3-Hydroxyisobutyryl-CoA + H2O <=> CoA + (S)-3-Hydroxyisobutyrate (R05064, EC 3.1.2.4). Catalysed by 3-hydroxyisobutyryl-CoA hydrolase: Hibch (100725796).
(S)-Methylmalonate semialdehyde => Methylmalonate. (S)-Methylmalonate semialdehyde + NAD+ + H2O <=> Methylmalonate + NADH + H+ (R03869, EC 1.2.1.3). Catalysed by aldehyde dehydrogenase (NAD+): Aldh16a1 (100727478), Aldh3a2 (100728950), Aldh2 (100730314), Aldh1b1 (100734441); aldehyde dehydrogenase family 9 member A1: Aldh9a1 (100732288); aldehyde dehydrogenase family 7 member A1: Aldh7a1 (100732238).
Methylmalonate => (R)-Methylmalonyl-CoA. Methylmalonate + CoA + ATP <=> (R)-Methylmalonyl-CoA + AMP + Diphosphate (R03383, EC 6.2.1.-). Catalysed by malonyl-CoA/methylmalonyl-CoA synthetase: Acsf3 (100729577).
(S)-Methylmalonate semialdehyde => Methylmalonate. Methylmalonate + Hydrogen peroxide <=> (S)-Methylmalonate semialdehyde + Oxygen + H2O (R03871, EC 1.2.3.1). Catalysed by aldehyde oxidase: Aox4 (100714172), Aox2 (100719938), Aox1 (100720210).
3-Methylcrotonyl-CoA <=> 3-Hydroxyisovaleryl-CoA. 3-Hydroxyisovaleryl-CoA <=> 3-Methylcrotonyl-CoA + H2O (R04137, EC 4.2.1.17). Catalysed by enoyl-CoA hydratase: Echs1; enoyl-CoA hydratase / 3-hydroxyacyl-CoA dehydrogenase / 3,2-trans-enoyl-CoA isomerase: 100135519, 100732696; enoyl-CoA hydratase / long-chain 3-hydroxyacyl-CoA dehydrogenase: Hadha.
Acetoacetate <=> Acetoacetyl-CoA. Succinyl-CoA + Acetoacetate <=> Succinate + Acetoacetyl-CoA (R00410, EC 2.8.3.5). Catalysed by 3-oxoacid CoA-transferase: Oxct2 (100718728), Oxct1 (100733415).
Acetoacetate => Acetoacetyl-CoA. ATP + Acetoacetate + CoA <=> AMP + Diphosphate + Acetoacetyl-CoA (R01357, EC 6.2.1.16). Catalysed by acetoacetyl-CoA synthetase: Aacs (100718257).
L-Valine <=> 3-Methyl-2-oxobutanoic acid. L-Valine + 2-Oxoglutarate <=> 3-Methyl-2-oxobutanoic acid + L-Glutamate (R01214, EC 2.6.1.42). Catalysed by branched-chain amino acid aminotransferase: Bcat1, Bcat2.
(R)-3-Amino-2-methylpropanoate <=> 2-Methyl-3-oxopropanoate. (R)-3-Amino-2-methylpropanoate + Pyruvate <=> 2-Methyl-3-oxopropanoate + L-Alanine (R02050, EC 2.6.1.40). Catalysed by alanine-glyoxylate transaminase / (R)-3-amino-2-methylpropionate-pyruvate transaminase: Agxt2 (100714301).
2-Methyl-3-oxopropanoate => Propanoyl-CoA. 2-Methyl-3-oxopropanoate + CoA + NAD+ <=> Propanoyl-CoA + CO2 + NADH + H+ (R00922, EC 1.2.1.27). Catalysed by malonate-semialdehyde dehydrogenase (acetylating) / methylmalonate-semialdehyde dehydrogenase: Aldh6a1 (100732213).
L-Isoleucine => (S)-3-Methyl-2-oxopentanoic acid. L-Isoleucine + H2O + Oxygen <=> (S)-3-Methyl-2-oxopentanoic acid + Ammonia + Hydrogen peroxide (R02197, EC 1.4.3.2). Catalysed by L-amino-acid oxidase: Il4i1 (100722053), 100735244.
L-Isoleucine <=> (S)-3-Methyl-2-oxopentanoic acid. L-Isoleucine + 2-Oxoglutarate <=> (S)-3-Methyl-2-oxopentanoic acid + L-Glutamate (R02199, EC 2.6.1.42). Catalysed by branched-chain amino acid aminotransferase: Bcat1, Bcat2.
L-3-Aminoisobutanoate <=> (S)-Methylmalonate semialdehyde. L-3-Aminoisobutanoate + 2-Oxoglutarate <=> (S)-Methylmalonate semialdehyde + L-Glutamate (R04188, EC 2.6.1.22). Catalysed by 4-aminobutyrate aminotransferase / (S)-3-amino-2-methylpropionate transaminase: Abat (100725419).

[Compounds on the reference map, across all species]
Acetyl-CoA; Thiamin diphosphate; Succinyl-CoA; Propanoyl-CoA; L-Leucine; 3-Methyl-2-oxobutanoic acid; Acetoacetate; L-Valine; 4-Methyl-2-oxopentanoate; Acetoacetyl-CoA; 2-Methyl-3-oxopropanoate; (S)-3-Hydroxy-3-methylglutaryl-CoA; L-Isoleucine; 2-Methylpropanoyl-CoA; (S)-3-Methyl-2-oxopentanoic acid; (S)-Methylmalonyl-CoA; (R)-3-Amino-2-methylpropanoate; (R)-Methylmalonyl-CoA; Methylmalonate; 3-Methylbutanoyl-CoA; 3-Methylcrotonyl-CoA; 3-Methylglutaconyl-CoA; L-3-Aminoisobutanoate; 2-Methylacetoacetyl-CoA; 2-Methylbut-2-enoyl-CoA; 2-Methylprop-2-enoyl-CoA; (2S,3S)-3-Hydroxy-2-methylbutanoyl-CoA; Branched chain fatty acid; 3-Hydroxyisovaleryl-CoA; (S)-3-Hydroxyisobutyryl-CoA; (S)-3-Hydroxyisobutyrate; (S)-Methylmalonate semialdehyde; Enzyme N6-(lipoyl)lysine; Enzyme N6-(dihydrolipoyl)lysine; 3-Methyl-1-hydroxybutyl-ThPP; [Dihydrolipoyllysine-residue (2-methylpropanoyl)transferase] S-(3-methylbutanoyl)dihydrolipoyllysine; 2-Methyl-1-hydroxypropyl-ThPP; [Dihydrolipoyllysine-residue (2-methylpropanoyl)transferase] S-(2-methylpropanoyl)dihydrolipoyllysine; 2-Methyl-1-hydroxybutyl-ThPP; [Dihydrolipoyllysine-residue (2-methylpropanoyl)transferase] S-(2-methylbutanoyl)dihydrolipoyllysine; (S)-2-Methylbutanoyl-CoA; 3-Hydroxyisovalerate

This pathway is Valine, leucine and isoleucine degradation - Cavia porcellus (domestic guinea pig).
KEGG pathway cpoc00280
Class: Metabolism > Amino acid metabolism

[Modules complete in this genome]
Propanoyl-CoA metabolism, propanoyl-CoA => succinyl-CoA (M00741)

[Related pathways]
Citrate cycle (TCA cycle); Pyrimidine metabolism; Valine, leucine and isoleucine biosynthesis; Propanoate metabolism; Terpenoid backbone biosynthesis
